A KEGG organism pathway
Organism: Paenibacillus yonginensis (Prokaryotes > Bacteria > Bacilli > Paenibacillus)
The steps and any description are KEGG's general ones. This genome's genes are matched to them by orthology.

Genes
  AWM70_09475: endonuclease III [K10773; EC 3.2.2.-, 4.2.99.18]
  AWM70_09500: uracil-DNA glycosylase [K03648; EC 3.2.2.27]
  AWM70_10950: uracil-DNA glycosylase [K03648; EC 3.2.2.27]
  AWM70_21985: A/G-specific adenine glycosylase [K03575; EC 3.2.2.31]
  AWM70_03530: 5-hydroxymethyluracil DNA glycosylase [K10563; EC 3.2.2.23, 4.2.99.18]
  AWM70_08605: formamidopyrimidine-DNA glycosylase [K10563; EC 3.2.2.23, 4.2.99.18]
  AWM70_07105: hypothetical protein [K01247; EC 3.2.2.21]
  AWM70_17725: DNA-3-methyladenine glycosidase [K01247; EC 3.2.2.21]
  AWM70_01095: DNA glycosylase [K03649; EC 3.2.2.28]
  AWM70_01735: exodeoxyribonuclease III [K01142; EC 3.1.11.2]
  AWM70_02285: deoxyribonuclease IV [K01151; EC 3.1.21.2]
  AWM70_08600: endonuclease IV [K01151; EC 3.1.21.2]
  AWM70_13345: single-stranded-DNA-specific exonuclease RecJ [K07462; EC 3.1.-.-]
  AWM70_16820: DNA ligase (NAD(+)) LigA [K01972; EC 6.5.1.2]

This pathway is Base excision repair - Paenibacillus yonginensis.
KEGG pathway pyg03410
Class: Genetic Information Processing > Replication and repair
